Valine, leucine and isoleucine biosynthesis - Pirellula sp. SH-Sr6A
KEGG pathway pir00290
Organism: Pirellula sp. SH-Sr6A (Prokaryotes > Bacteria > Planctomycetota > Pirellula)
Genes are placed on KEGG's reference pathway by orthology. The organism may not use every step.
Class: Metabolism > Amino acid metabolism

## Valine/isoleucine biosynthesis, pyruvate => valine / 2-oxobutanoate => isoleucine (module M00019, complete in this genome)
(1) Pyruvate => (S)-2-Acetolactate. (S)-2-Acetolactate + CO2 <=> 2 Pyruvate (R00226, EC 2.2.1.6). Catalysed by acetolactate synthase I/II/III large subunit: ilvB (VN12_02765); acetolactate synthase I/III small subunit: ilvH (VN12_22135).
(2) (S)-2-Acetolactate <=> 3-Hydroxy-3-methyl-2-oxobutanoic acid (R05071, EC 1.1.1.86). Catalysed by ketol-acid reductoisomerase: ilvC (VN12_22130).
(3) 3-Hydroxy-3-methyl-2-oxobutanoic acid <=> (R)-2,3-Dihydroxy-3-methylbutanoate. (R)-2,3-Dihydroxy-3-methylbutanoate + NADP+ <=> 3-Hydroxy-3-methyl-2-oxobutanoic acid + NADPH + H+ (R04440, EC 1.1.1.86). Catalysed by ketol-acid reductoisomerase: ilvC.
  Alternative to steps 2-3: (S)-2-Acetolactate => (R)-2,3-Dihydroxy-3-methylbutanoate. (R)-2,3-Dihydroxy-3-methylbutanoate + NADP+ <=> (S)-2-Acetolactate + NADPH + H+ (R04439, EC 1.1.1.86). Catalysed by ketol-acid reductoisomerase: ilvC.
(4) (R)-2,3-Dihydroxy-3-methylbutanoate => 3-Methyl-2-oxobutanoic acid. (R)-2,3-Dihydroxy-3-methylbutanoate <=> 3-Methyl-2-oxobutanoic acid + H2O (R04441, EC 4.2.1.9). Catalysed by dihydroxy-acid dehydratase: ilvD_1 (VN12_00975).
(5) 3-Methyl-2-oxobutanoic acid => L-Valine. L-Valine + 2-Oxoglutarate <=> 3-Methyl-2-oxobutanoic acid + L-Glutamate (R01214, EC 2.6.1.42). Catalysed by branched-chain amino acid aminotransferase: VN12_05070, ilvE (VN12_19340).
(6) New starting compound: 2-Oxobutanoate => (S)-2-Aceto-2-hydroxybutanoate. Pyruvate + 2-Oxobutanoate <=> (S)-2-Aceto-2-hydroxybutanoate + CO2 (R08648, EC 2.2.1.6). Catalysed by acetolactate synthase I/II/III large subunit: ilvB; acetolactate synthase I/III small subunit: ilvH.
(7) (S)-2-Aceto-2-hydroxybutanoate <=> (R)-3-Hydroxy-3-methyl-2-oxopentanoate (R05069, EC 1.1.1.86). Catalysed by ketol-acid reductoisomerase: ilvC.
(8) (R)-3-Hydroxy-3-methyl-2-oxopentanoate <=> (R)-2,3-Dihydroxy-3-methylpentanoate. (R)-2,3-Dihydroxy-3-methylpentanoate + NADP+ <=> (R)-3-Hydroxy-3-methyl-2-oxopentanoate + NADPH + H+ (R05068, EC 1.1.1.86). Catalysed by ketol-acid reductoisomerase: ilvC.
(9) (R)-2,3-Dihydroxy-3-methylpentanoate => (S)-3-Methyl-2-oxopentanoic acid. (R)-2,3-Dihydroxy-3-methylpentanoate <=> (S)-3-Methyl-2-oxopentanoic acid + H2O (R05070, EC 4.2.1.9). Catalysed by dihydroxy-acid dehydratase: ilvD_1.
(10) (S)-3-Methyl-2-oxopentanoic acid => L-Isoleucine. L-Isoleucine + 2-Oxoglutarate <=> (S)-3-Methyl-2-oxopentanoic acid + L-Glutamate (R02199, EC 2.6.1.42). Catalysed by branched-chain amino acid aminotransferase: VN12_05070, ilvE.

## Leucine biosynthesis, 2-oxoisovalerate => 2-oxoisocaproate (module M00432, complete in this genome)
(1) 3-Methyl-2-oxobutanoic acid + Acetyl-CoA => alpha-Isopropylmalate. alpha-Isopropylmalate + CoA <=> Acetyl-CoA + 3-Methyl-2-oxobutanoic acid + H2O (R01213, EC 2.3.3.13). Catalysed by 2-isopropylmalate synthase: leuA_1 (VN12_00795), leuA_2 (VN12_10380).
(2) alpha-Isopropylmalate <=> (2R,3S)-3-Isopropylmalate. alpha-Isopropylmalate <=> 2-Isopropylmaleate + H2O (R03968, EC 4.2.1.33). Catalysed by 3-isopropylmalate/(R)-2-methylmalate dehydratase large subunit: leuC (VN12_07410); 3-isopropylmalate/(R)-2-methylmalate dehydratase small subunit: leuD (VN12_07415). Then: (2R,3S)-3-Isopropylmalate <=> 2-Isopropylmaleate + H2O (R04001, EC 4.2.1.33). Catalysed by 3-isopropylmalate/(R)-2-methylmalate dehydratase large subunit: leuC; 3-isopropylmalate/(R)-2-methylmalate dehydratase small subunit: leuD.
(3) (2R,3S)-3-Isopropylmalate => 4-Methyl-2-oxopentanoate. (2R,3S)-3-Isopropylmalate + NAD+ <=> (2S)-2-Isopropyl-3-oxosuccinate + NADH + H+ (R04426, EC 1.1.1.85). Catalysed by 3-isopropylmalate dehydrogenase: leuB (VN12_03605). Then: 4-Methyl-2-oxopentanoate + CO2 <=> (2S)-2-Isopropyl-3-oxosuccinate (R01652). Non-enzymatic.

## Isoleucine biosynthesis, pyruvate => 2-oxobutanoate (module M00535, partly present)
(1) Pyruvate => (R)-2-Methylmalate. Reaction R07399. No gene is listed for this step.
(2) (R)-2-Methylmalate => 2-Methylmaleate. (R)-2-Methylmalate <=> 2-Methylmaleate + H2O (R03896, EC 4.2.1.35). Catalysed by 3-isopropylmalate/(R)-2-methylmalate dehydratase large subunit: leuC; 3-isopropylmalate/(R)-2-methylmalate dehydratase small subunit: leuD.
(3) 2-Methylmaleate => D-erythro-3-Methylmalate. 2-Methylmaleate + H2O <=> D-erythro-3-Methylmalate (R03898, EC 4.2.1.35). Catalysed by 3-isopropylmalate/(R)-2-methylmalate dehydratase large subunit: leuC; 3-isopropylmalate/(R)-2-methylmalate dehydratase small subunit: leuD.
(4) D-erythro-3-Methylmalate => 2-Oxobutanoate. 2-Oxobutanoate + CO2 + NADH + H+ <=> D-erythro-3-Methylmalate + NAD+ (R00994, EC 1.1.1.85). Catalysed by 3-isopropylmalate dehydrogenase: leuB.

## Further reactions
  L-Threonine => 2-Oxobutanoate. L-Threonine <=> 2-Oxobutanoate + Ammonia (R00996, EC 4.3.1.19). Catalysed by threonine dehydratase: ilvA (VN12_02930).
  L-Leucine <=> 4-Methyl-2-oxopentanoate. L-Leucine + 2-Oxoglutarate <=> 4-Methyl-2-oxopentanoate + L-Glutamate (R01090, EC 2.6.1.42). Catalysed by branched-chain amino acid aminotransferase: VN12_05070, ilvE.

## Modules complete in this genome
  Valine/isoleucine biosynthesis, pyruvate => valine / 2-oxobutanoate => isoleucine (M00019)
  Isoleucine biosynthesis, threonine => 2-oxobutanoate => isoleucine (M00570)
  Leucine biosynthesis, 2-oxoisovalerate => 2-oxoisocaproate (M00432)
